# RrC5416_p5 targets

Organism: Raphanus raphanistrum
Source: PlantRegMap
Method: promoter scan with the factor's binding motif, no further support

Genes with the motif in their promoter (141):
RrC10043_p2, RrC1036_p2, RrC10497_p1, RrC1056_p1, RrC10658_p3, RrC11908_p2, RrC12096_p1, RrC12416_p1, RrC1283_p5, RrC1325_p6, RrC13329_p1, RrC1352_p4, RrC13886_p2, RrC1474_p2, RrC14827_p2, RrC149_p1, RrC1504_p1, RrC15230_p1, RrC1538_p2, RrC1548_p3, RrC1578_p2, RrC15_p13, RrC1601_p1, RrC16193_p2, RrC17114_p1,
RrC173_p12, RrC1771_p5, RrC18319_p1, RrC1879_p2, RrC1881_p4, RrC1881_p5, RrC1937_p2, RrC19395_p1, RrC19395_p2, RrC19928_p1, RrC206_p11, RrC2127_p2, RrC2149_p3, RrC2181_p6, RrC21894_p1, RrC2196_p2, RrC22453_p1, RrC2262_p2, RrC2353_p2, RrC2363_p1, RrC2387_p2, RrC2444_p1, RrC2477_p4, RrC25544_p2, RrC2590_p2,
RrC265_p3, RrC265_p4, RrC26911_p1, RrC2759_p1, RrC27_p5, RrC2823_p1, RrC2856_p1, RrC2884_p2, RrC2962_p2, RrC297_p3, RrC301_p3, RrC305_p5, RrC305_p6, RrC309_p9, RrC31152_p1, RrC31474_p1, RrC3291_p2, RrC34307_p1, RrC344_p10, RrC3454_p1, RrC35023_p1, RrC3561_p5, RrC3583_p5, RrC359_p6, RrC36061_p1,
RrC3608_p4, RrC36137_p1, RrC3642_p1, RrC3685_p1, RrC3827_p3, RrC3836_p1, RrC3850_p1, RrC3899_p3, RrC3927_p2, RrC3948_p1, RrC39503_p1, RrC3972_p1, RrC4085_p2, RrC4095_p2, RrC413_p3, RrC43245_p1, RrC435_p10, RrC4399_p1, RrC444_p1, RrC450_p4, RrC457_p5, RrC457_p6, RrC469_p5, RrC470_p3, RrC4780_p5,
RrC4850_p5, RrC4929_p1, RrC5009_p2, RrC5241_p1, RrC5422_p2, RrC554_p1, RrC5805_p1, RrC5945_p2, RrC6028_p1, RrC613_p2, RrC6150_p1, RrC6207_p1, RrC632_p7, RrC6394_p2, RrC6439_p2, RrC6439_p3, RrC651_p2, RrC6607_p1, RrC6694_p2, RrC669_p7, RrC6826_p2, RrC686_p6, RrC686_p7, RrC7173_p3, RrC719_p3,
RrC7204_p2, RrC7460_p2, RrC7485_p1, RrC7567_p2, RrC7859_p1, RrC824_p1, RrC834_p3, RrC877_p4, RrC8915_p1, RrC8928_p3, RrC894_p4, RrC977_p1, RrC9781_p2, RrC9914_p1, RrC993_p3, RrC9_p3
